A KEGG organism pathway
Organism: Rahnella victoriana (Prokaryotes > Bacteria > Enterobacteria > Rahnella)
Derived from the reference map by orthology, which does not show that the pathway is active here.

Genes:
rpoB (J9880_06150): DNA-directed RNA polymerase subunit beta [K03043; EC 2.7.7.6]
rpoC (J9880_06145): DNA-directed RNA polymerase subunit beta' [K03046; EC 2.7.7.6]
rpoA (J9880_09545): DNA-directed RNA polymerase subunit alpha [K03040; EC 2.7.7.6]
rpoZ (J9880_07410): DNA-directed RNA polymerase subunit omega [K03060; EC 2.7.7.6]

Name of this pathway: RNA polymerase - Rahnella victoriana
KEGG pathway rvc03020
Class: Genetic Information Processing > Transcription
